Carbohydrate metabolism > sucrose metabolism > biosynthesis > cytosolic fructose-bisphosphate aldolase
Medicago truncatula, MapMan bin assignment (PLAZA 5.0)

Identifier: 3.1.2.2
Parent bin: Carbohydrate metabolism > sucrose metabolism > biosynthesis

Genes assigned to this bin (4):
Medtr1g061050 Medtr5g069050 Medtr5g069055 Medtr5g096670
